Lipid metabolism > lipid degradation > fatty acid degradation > glyoxylate cycle > acetate-malate shunt
Triticum dicoccoides, MapMan bin assignment (PLAZA 5.0)

Identifier: 5.7.3.6.6
Parent bin: Lipid metabolism > lipid degradation > fatty acid degradation > glyoxylate cycle
Child terms with annotated genes: Lipid metabolism > lipid degradation > fatty acid degradation > glyoxylate cycle > acetate-malate shunt > peroxisomal acetyl-CoA synthetase (ACN/BZU) (1)

Lipid metabolism > lipid degradation > fatty acid degradation > glyoxylate cycle > acetate-malate shunt > peroxisomal acetyl-CoA synthetase (ACN/BZU) (1):
TRIDC4BG032490
